Regulon: Scf00044.g5023 targets
Species: Utricularia gibba
Database: PlantRegMap
Method: promoter motif matches that lie in conserved elements or pass the FunTFBS conservation filter

Targets with a functional binding site (FunTFBS) (5):
Scf00016.g2320, Scf00057.g5978, Scf00324.g15494, Scf00400.g17001, Scf00861.g22314

Targets with a motif in a conserved element (40):
Scf00001.g120, Scf00001.g60, Scf00020.g2773, Scf00021.g2915, Scf00028.g3603, Scf00028.g3604, Scf00032.g3963, Scf00033.g4041, Scf00038.g4490, Scf00053.g5703, Scf00070.g6782, Scf00086.g7672, Scf00092.g8042, Scf00100.g8447, Scf00110.g8932, Scf00142.g10359, Scf00145.g10442, Scf00151.g10675, Scf00209.g12627, Scf00233.g13367, Scf00273.g14355, Scf00293.g14814, Scf00309.g15210, Scf00345.g15931, Scf00353.g16111,
Scf00353.g16112, Scf00370.g16420, Scf00409.g17171, Scf00420.g17371, Scf00438.g17686, Scf00462.g18090, Scf00620.g20148, Scf00698.g20925, Scf00826.g22058, Scf00847.g22224, Scf00959.g22970, Scf00959.g22971, Scf00977.g23070, Scf00977.g23071, Scf01054.g23484
